L-tyrosine biosynthesis in Streptomyces swartbergensis

Class: Amino-acid biosynthesis. Proteins placed by automatic annotation (unreviewed entries).

Sub-pathway: (4-hydroxyphenyl)pyruvate from prephenate (NAD(+) route)
Step 1 of 1: prephenate dehydrogenase (EC 1.3.1.12). Genes: CA983_28665 (A0A243RWD3)
  prephenate + NAD(+) = 3-(4-hydroxyphenyl)pyruvate + CO2 + NADH [RHEA:13869]
